A KEGG organism pathway
Organism: Phyllobacterium zundukense (Prokaryotes > Bacteria > Alphaproteobacteria > Phyllobacterium)
Derived from the reference map by orthology, which does not show that the pathway is active here.

[Reactions]
- L-Tryptophan => L-Formylkynurenine. L-Tryptophan + Oxygen <=> L-Formylkynurenine (R00678, EC 1.13.11.11). Catalysed by tryptophan 2,3-dioxygenase: BLM14_30080.
- 3-Hydroxy-L-kynurenine => 3-Hydroxyanthranilate. 3-Hydroxy-L-kynurenine + H2O <=> 3-Hydroxyanthranilate + L-Alanine (R02668, EC 3.7.1.3). Catalysed by kynureninase: BLM14_30075.
- 5-Hydroxy-L-tryptophan => Serotonin. 5-Hydroxy-L-tryptophan <=> Serotonin + CO2 (R02701, EC 4.1.1.28). Catalysed by aromatic-L-amino-acid/L-tryptophan decarboxylase: BLM14_09890.
- L-Tryptophan => Tryptamine. L-Tryptophan <=> Tryptamine + CO2 (R00685, EC 4.1.1.105, 4.1.1.28). Catalysed by aromatic-L-amino-acid/L-tryptophan decarboxylase: BLM14_09890.
- 3-Hydroxyanthranilate => Cinnavalininate. 2 3-Hydroxyanthranilate + 4 Oxygen <=> Cinnavalininate + 2 Superoxide + 2 Hydrogen peroxide + 2 H+ (R02670, EC 1.11.1.6). Catalysed by catalase: BLM14_13600, BLM14_28545.
- Indole-3-acetaldehyde => Indole-3-acetate. Indole-3-acetaldehyde + NAD+ + H2O <=> Indole-3-acetate + NADH + H+ (R02678, EC 1.2.1.3). Catalysed by aldehyde dehydrogenase (NAD+): BLM14_07945, BLM14_08100, BLM14_14350, BLM14_20655, BLM14_23400.
- (Indol-3-yl)acetamide => Indole-3-acetate. (Indol-3-yl)acetamide + H2O <=> Indole-3-acetate + Ammonia (R03096, EC 3.5.1.4). Catalysed by amidase: BLM14_03080.
- 3-Indoleacetonitrile => (Indol-3-yl)acetamide. (Indol-3-yl)acetamide <=> 3-Indoleacetonitrile + H2O (R04020, EC 4.2.1.84). Catalysed by nitrile hydratase subunit alpha: BLM14_05135; nitrile hydratase subunit beta: BLM14_05140.
- L-Formylkynurenine => Formylanthranilate. L-Formylkynurenine + H2O <=> Formylanthranilate + L-Alanine (R03936, EC 3.7.1.3). Catalysed by kynureninase: BLM14_30075.
- L-Kynurenine => Anthranilate. L-Kynurenine + H2O <=> Anthranilate + L-Alanine (R00987, EC 3.7.1.3). Catalysed by kynureninase: BLM14_30075.
- 2-Oxoadipate => Glutaryl-CoA. 2-Oxoadipate + CoA + NAD+ <=> Glutaryl-CoA + CO2 + NADH + H+ (R01933, EC 1.2.1.-). Catalysed by dihydrolipoyl dehydrogenase: BLM14_07855, BLM14_08420, BLM14_19235; 2-oxoglutarate dehydrogenase E2 component (dihydrolipoamide succinyltransferase): BLM14_19215.
- Glutaryl-CoA => Crotonoyl-CoA. Glutaryl-CoA + Electron-transferring flavoprotein <=> Crotonoyl-CoA + Reduced electron-transferring flavoprotein + CO2 (R02488, EC 1.3.8.6). Catalysed by glutaryl-CoA dehydrogenase: BLM14_13815.
- Crotonoyl-CoA => (S)-3-Hydroxybutanoyl-CoA. (S)-3-Hydroxybutanoyl-CoA <=> Crotonoyl-CoA + H2O (R03026, EC 4.2.1.17). Catalysed by enoyl-CoA hydratase: BLM14_15510; 3-hydroxyacyl-CoA dehydrogenase / enoyl-CoA hydratase / 3-hydroxybutyryl-CoA epimerase: BLM14_15070.
- (S)-3-Hydroxybutanoyl-CoA => Acetoacetyl-CoA. (S)-3-Hydroxybutanoyl-CoA + NAD+ <=> Acetoacetyl-CoA + NADH + H+ (R01975, EC 1.1.1.35). Catalysed by 3-hydroxyacyl-CoA dehydrogenase / enoyl-CoA hydratase / 3-hydroxybutyryl-CoA epimerase: BLM14_15070.
- Acetoacetyl-CoA => Acetyl-CoA. 2 Acetyl-CoA <=> CoA + Acetoacetyl-CoA (R00238, EC 2.3.1.9). Catalysed by acetyl-CoA C-acetyltransferase: BLM14_00785, BLM14_12745, BLM14_15075.
- 5-Hydroxykynurenine => 5-Hydroxykynurenamine. 5-Hydroxykynurenamine + CO2 <=> 5-Hydroxykynurenine (R04909, EC 4.1.1.28). Catalysed by aromatic-L-amino-acid/L-tryptophan decarboxylase: BLM14_09890.
- 5-Hydroxyindoleacetaldehyde => 5-Hydroxyindoleacetate. 5-Hydroxyindoleacetaldehyde + NAD+ + H2O <=> 5-Hydroxyindoleacetate + H+ + NADH (R04903, EC 1.2.1.3). Catalysed by aldehyde dehydrogenase (NAD+): BLM14_07945, BLM14_08100, BLM14_14350, BLM14_20655, BLM14_23400.

The pathway described above: Tryptophan metabolism - Phyllobacterium zundukense
KEGG pathway pht00380
Class: Metabolism > Amino acid metabolism
